1,6-anhydro-N-acetylmuramate degradation in Nostoc commune NIES-4072

Class: Amino-sugar metabolism. Proteins placed by automatic annotation (unreviewed entries).

Member: anhydro-N-acetylmuramic acid kinase (EC 2.7.1.170). Genes: anmK (NIES4072_20620, A0A2R5FI69)
  1,6-anhydro-N-acetyl-beta-muramate + ATP + H2O = N-acetyl-D-muramate 6-phosphate + ADP + H(+) [RHEA:24952]
